Pathway: Pentose and glucuronate interconversions - Geobacillus thermodenitrificans
KEGG pathway gtn00040
Organism: Geobacillus thermodenitrificans (Prokaryotes > Bacteria > Bacilli > Geobacillus)
Derived from the reference map by orthology, which does not show that the pathway is active here.
Class: Metabolism > Carbohydrate metabolism

Reactions:
  UDP-glucose <=> UDP-glucuronate. UDP-glucose + H2O + 2 NAD+ <=> UDP-glucuronate + 2 NADH + 2 H+ (R00286, EC 1.1.1.22). Catalysed by UDPglucose 6-dehydrogenase: GTNG_0722.
  Xylitol <=> D-Xylulose. Xylitol + NAD+ <=> D-Xylulose + NADH + H+ (R01896, EC 1.1.1.14). Catalysed by L-iditol 2-dehydrogenase: GTNG_1950.
  D-Xylulose <=> D-Xylulose 5-phosphate. ATP + D-Xylulose <=> ADP + D-Xylulose 5-phosphate (R01639, EC 2.7.1.17). Catalysed by xylulokinase: xylB (GTNG_1756).
  D-Glucose 1-phosphate => UDP-glucose. UTP + D-Glucose 1-phosphate <=> Diphosphate + UDP-glucose (R00289, EC 2.7.7.9). Catalysed by UTP--glucose-1-phosphate uridylyltransferase: gtaB (GTNG_3264), GTNG_3200.
  D-Glucuronate <=> D-Fructuronate (R01482, EC 5.3.1.12). Catalysed by glucuronate isomerase: uxaC (GTNG_1765).
  D-Mannonate <=> 2-Dehydro-3-deoxy-D-gluconate. D-Mannonate <=> 2-Dehydro-3-deoxy-D-gluconate + H2O (R05606, EC 4.2.1.8). Catalysed by mannonate dehydratase: uxuA (GTNG_1764).
  D-Galacturonate <=> D-Tagaturonate (R01983, EC 5.3.1.12). Catalysed by glucuronate isomerase: uxaC.
  D-Altronate => 2-Dehydro-3-deoxy-D-gluconate. D-Altronate <=> 2-Dehydro-3-deoxy-D-gluconate + H2O (R01540, EC 4.2.1.7). Catalysed by altronate dehydratase small subunit: GTNG_1859; altronate dehydratase large subunit: GTNG_1858.
  D-Xylose => D-Xylonolactone. D-Xylose + NAD+ <=> D-Xylonolactone + NADH + H+ (R01429, EC 1.1.1.121, 1.1.1.175). Catalysed by D-xylose 1-dehydrogenase (NADP+, D-xylono-1,5-lactone-forming): GTNG_1790.
  2-Dehydro-3-deoxy-D-xylonate <=> Pyruvate. 2-Dehydro-3-deoxy-D-xylonate <=> Pyruvate + Glycolaldehyde (R01782, EC 4.1.2.28). Catalysed by 2-dehydro-3-deoxy-D-pentonate aldolase: GTNG_1861.
  2-Dehydro-3-deoxy-D-xylonate => 2,5-Dioxopentanoate. 2-Dehydro-3-deoxy-D-xylonate <=> 2,5-Dioxopentanoate + H2O (R09186, EC 4.2.1.141). Catalysed by 2-dehydro-3-deoxy-D-arabinonate dehydratase: GTNG_1866.
  2,5-Dioxopentanoate => 2-Oxoglutarate. 2,5-Dioxopentanoate + NAD+ + H2O <=> 2-Oxoglutarate + NADH + H+ (R11768, EC 1.2.1.-). Catalysed by alpha-ketoglutaric semialdehyde dehydrogenase: GTNG_1271, GTNG_1865, GTNG_0349.
  D-Xylose => D-Xylonolactone. D-Xylose + NADP+ <=> D-Xylonolactone + NADPH + H+ (R01430, EC 1.1.1.179). Catalysed by D-xylose 1-dehydrogenase (NADP+, D-xylono-1,5-lactone-forming): GTNG_1790.
  D-Xylose <=> D-Xylulose (R01432, EC 5.3.1.5). Catalysed by xylose isomerase: xylA (GTNG_1757).
  D-Ribulose 5-phosphate <=> D-Xylulose 5-phosphate (R01529, EC 5.1.3.1). Catalysed by ribulose-phosphate 3-epimerase: rpe (GTNG_1031).
  D-Ribulose <=> D-Ribulose 5-phosphate. ATP + D-Ribulose <=> ADP + D-Ribulose 5-phosphate (R01526, EC 2.7.1.16). Catalysed by L-ribulokinase: araB (GTNG_1796).
  L-Arabinose <=> L-Ribulose (R01761, EC 5.3.1.4). Catalysed by L-arabinose isomerase: araA (GTNG_1795).
  L-Ribulose <=> L-Ribulose 5-phosphate. ATP + L-Ribulose <=> ADP + L-Ribulose 5-phosphate (R02439, EC 2.7.1.16). Catalysed by L-ribulokinase: araB.
  L-Ribulose 5-phosphate <=> D-Xylulose 5-phosphate (R05850, EC 5.1.3.4). Catalysed by L-ribulose-5-phosphate 4-epimerase: GTNG_1797.
